NAD biosynthesis in Pseudothauera hydrothermalis GD-2

Genome GCF_003345255.1 (Betaproteobacteria); 6 of 9 orthologous groups present.

- NadB, Aspartate oxidase (COG0029; EC 1.4.3.16): DIE29_RS08820 (WP_114649685.1, 525 aa)
- NadA, Quinolinate synthase (COG0379; EC 2.5.1.72): DIE29_RS02930 (WP_114649163.1, 366 aa)
- NadC, Nicotinate-nucleotide pyrophosphorylase (COG0157; EC 2.4.2.19): DIE29_RS09340 (WP_205409719.1, 282 aa), DIE29_RS13660 (WP_114650153.1, 285 aa)
- NadD, Nicotinate mononucleotide adenylyltransferase (COG1057; EC 2.7.7.18): DIE29_RS01795 (WP_114649029.1, 225 aa)
- NadE, NAD+ synthase (COG0171; EC 6.3.1.5): DIE29_RS11710 (WP_102042527.1, 538 aa)
- PncC, Nicotinamide mononucleotide deamidase (COG1546; EC 3.5.1.42): DIE29_RS13750 (WP_102042871.1, 168 aa)
Not found in this genome: PncB (COG1488), NadR (COG1056), NadR3 (COG3172)
